MapMan bin: Protein biosynthesis > mRNA quality control > NGD No-Go Decay > DOM34-HBS1 aberrant mRNA detection complex
Species: Utricularia gibba
Database: MapMan bin assignment (PLAZA 5.0)
Identifier: 17.3.3.1
Parent bin: Protein biosynthesis > mRNA quality control > NGD No-Go Decay
Child terms with annotated genes: Protein biosynthesis > mRNA quality control > NGD No-Go Decay > DOM34-HBS1 aberrant mRNA detection complex > component DOM34/LML1 (1); Protein biosynthesis > mRNA quality control > NGD No-Go Decay > DOM34-HBS1 aberrant mRNA detection complex > GTPase component HBS1/SPL33/SKI7 (1)

Protein biosynthesis > mRNA quality control > NGD No-Go Decay > DOM34-HBS1 aberrant mRNA detection complex > component DOM34/LML1 (1):
- unitig_748.g8763

Protein biosynthesis > mRNA quality control > NGD No-Go Decay > DOM34-HBS1 aberrant mRNA detection complex > GTPase component HBS1/SPL33/SKI7 (1):
unitig_21.g20433
